Oxidative phosphorylation - Pseudomonas parafulva
KEGG pathway ppv00190
Organism: Pseudomonas parafulva (Prokaryotes > Bacteria > other Gammaproteobacteria > Pseudomonas)
The steps and any description are KEGG's general ones. This genome's genes are matched to them by orthology.
Class: Metabolism > Energy metabolism

## Reactions
- Succinate + Quinone => Fumarate + Hydroquinone. Quinone + Succinate <=> Hydroquinone + Fumarate (R02164, EC 1.3.5.1). Catalysed by succinate dehydrogenase flavoprotein subunit: sdhA (NJ69_10140); succinate dehydrogenase iron-sulfur subunit: sdhB (NJ69_10135); succinate dehydrogenase cytochrome b subunit: NJ69_10150; succinate dehydrogenase membrane anchor subunit: NJ69_10145.
- Ubiquinone + NADH + H+ => Ubiquinol + NAD+. Ubiquinone + NADH + H+ + 4 H+ <=> Ubiquinol + NAD+ + 4 H+ (R11945, EC 7.1.1.2). Catalysed by NADH-quinone oxidoreductase subunit A: NJ69_09305; NADH-quinone oxidoreductase subunit B: NJ69_09310; NADH-quinone oxidoreductase subunit E: NJ69_09320; NADH-quinone oxidoreductase subunit F: NJ69_09325; NADH-quinone oxidoreductase subunit G: NJ69_09330; NADH-quinone oxidoreductase subunit H: NJ69_09335; NADH-quinone oxidoreductase subunit I: NJ69_09340; NADH-quinone oxidoreductase subunit J: NJ69_09345; NADH-quinone oxidoreductase subunit K: NJ69_09350; NADH-quinone oxidoreductase subunit L: NJ69_09355; NADH-quinone oxidoreductase subunit M: NJ69_09360; NADH-quinone oxidoreductase subunit N: NJ69_09365; NADH-quinone oxidoreductase subunit C/D: NJ69_09315.

## Other genes on the map
- NJ69_14315: NADH dehydrogenase [K03885; EC 1.6.5.9]
- NJ69_13690: ubiquinol-cytochrome C reductase [K00411; EC 7.1.1.8]
- NJ69_13685: cytochrome B [K00412]
- NJ69_13680: cytochrome C [K00413]
- NJ69_00830: protoheme IX farnesyltransferase [K02257; EC 2.5.1.141]
- NJ69_00825: cytochrome C oxidase [K02300]
- NJ69_10595: cbb3-type cytochrome c oxidase subunit I [K00404; EC 7.1.1.9]
- NJ69_10625: cbb3-type cytochrome c oxidase subunit I [K00404; EC 7.1.1.9]
- NJ69_10600: cbb3-type cytochrome c oxidase subunit II [K00405]
- NJ69_10630: cbb3-type cytochrome c oxidase subunit II [K00405]
- NJ69_10605: cytochrome C oxidase [K00407]
- NJ69_10635: cytochrome oxidase [K00407]
- NJ69_10610: cytochrome Cbb3 [K00406]
- NJ69_10640: cytochrome Cbb3 [K00406]
- NJ69_00820: cytochrome o ubiquinol oxidase subunit III [K02299]
- NJ69_00815: cytochrome o ubiquinol oxidase subunit I [K02298; EC 7.1.1.3]
- NJ69_00810: ubiquinol oxidase subunit II [K02297; EC 7.1.1.3]
- NJ69_14970: cytochrome D ubiquinol oxidase subunit I [K00425; EC 7.1.1.7]
- NJ69_14965: ubiquinol oxidase subunit II [K00426; EC 7.1.1.7]
- NJ69_18960: ATP F0F1 synthase subunit alpha [K02111; EC 7.1.2.2, 7.2.2.1]
- NJ69_18970: ATP synthase F0F1 subunit beta [K02112; EC 7.1.2.2, 7.2.2.1]
- NJ69_18965: ATP F0F1 synthase subunit gamma [K02115]
- NJ69_18955: ATP synthase F0F1 subunit delta [K02113]
- NJ69_18975: ATP synthase F0F1 subunit epsilon [K02114]
- NJ69_18940: ATP synthase F0F1 subunit A [K02108]
- NJ69_18950: ATP synthase subunit B [K02109]
- NJ69_18945: ATP synthase F0F1 subunit C [K02110]
- NJ69_15760: inorganic pyrophosphatase [K01507; EC 3.6.1.1]
- NJ69_08070: inorganic pyrophosphatase [K01507; EC 3.6.1.1]
- NJ69_19085: inorganic pyrophosphatase [K01507; EC 3.6.1.1]
- NJ69_17160: polyphosphate kinase [K22468; EC 2.7.4.34]

## Modules complete in this genome
- Cytochrome c oxidase, cbb3-type (M00156)
- NADH:quinone oxidoreductase, prokaryotes (M00144)
- Succinate dehydrogenase, prokaryotes (M00149)
- Cytochrome bc1 complex respiratory unit (M00151)
- Cytochrome o ubiquinol oxidase (M00417)
- F-type ATPase, prokaryotes and chloroplasts (M00157)
